Organism: Atrichornis clamosus. Proteins placed by automatic annotation (unreviewed entries).

Sub-pathway: acetoacetate from (S)-3-hydroxy-3-methylglutaryl-CoA
Step 1 of 1: hydroxymethylglutaryl-CoA lyase (EC 4.1.3.4). Genes: Hmgcl (ATRCLA_R04551, A0A852NRJ9), Hmgcll1 (ATRCLA_R02536, A0A852P342)
  (3S)-3-hydroxy-3-methylglutaryl-CoA = acetoacetate + acetyl-CoA [RHEA:24404]

Pathway: (S)-3-hydroxy-3-methylglutaryl-CoA degradation (metabolic intermediate metabolism) in Atrichornis clamosus.
